# RNA biosynthesis > RNA polymerase II-dependent transcription > transcription initiation > TATA box-binding protein (TBP) regulation > TBP-associated factor (MOT1)

Organism: Medicago truncatula
Source: MapMan bin assignment (PLAZA 5.0)

Genes assigned to this bin (1):
- Medtr4g035100

Identifier: 15.3.3.6.2
Parent bin: RNA biosynthesis > RNA polymerase II-dependent transcription > transcription initiation > TATA box-binding protein (TBP) regulation
